Organism: Mycobacteroides franklinii. Proteins placed by automatic annotation (unreviewed entries).

Sub-pathway: AMP from ADP
Step 1 of 1: adenylate kinase (EC 2.7.4.3). Genes: adk_1 (CCUG63697_02051, A0A4R5PBX3)
  AMP + ATP = 2 ADP [RHEA:12973]

Sub-pathway: AMP from adenine
Step 1 of 1: adenine phosphoribosyltransferase (EC 2.4.2.7). Genes: apt (CCUG63697_03600, A0A4R8R3G7)
  AMP + diphosphate = 5-phospho-alpha-D-ribose 1-diphosphate + adenine [RHEA:16609]

Pathway: AMP biosynthesis via salvage pathway (purine metabolism) in Mycobacteroides franklinii.
